Formaldehyde degradation in Madurella mycetomatis

Class: One-carbon metabolism. Proteins placed by automatic annotation (unreviewed entries).

Sub-pathway: formate from formaldehyde (glutathione route)
Step 1 of 3: S-(hydroxymethyl)glutathione synthase (EC 4.4.1.22). Genes: MMYC01_201505 (A0A175WE83)
  S-(hydroxymethyl)glutathione = glutathione + formaldehyde [RHEA:22488]
